Other types of O-glycan biosynthesis - Plasmodium vinckei vinckei
KEGG pathway pvv00514
Organism: Plasmodium vinckei vinckei (Eukaryotes > Protists > Alveolates > Apicomplexans)
Projected from a reference pathway through KEGG orthologs, so not all of it need apply to this organism.
Class: Metabolism > Glycan biosynthesis and metabolism

O-linked glycosylation is the attachment of monosaccharides to the hydroxyl groups of amino acids, mostly serine and threonine, and is found in eukaryotes, archaea and bacteria. O-glycans exhibit diverse types of modifications where the innermost monosaccharide is N-acetylgalactosamine (map00512), mannose in mammals (map00515), and others (this map) including N-acetylglucosamine, fucose, glucose, galactose, mannose in yeast and arabinose in plants.

Reactions:
GDP-L-fucose + [Protein]-L-serine <=> GDP + G13052 (R09295, EC 2.4.1.221). Catalysed by peptide-O-fucosyltransferase: PVVCY_1001220.
